A KEGG organism pathway
Organism: Acinonyx jubatus (cheetah) (Eukaryotes > Animals > Mammals > Carnivora)
Genes are placed on KEGG's reference pathway by orthology. The organism may not use every step.

[Reactions]
* cis-4-Hydroxy-D-proline => 1-Pyrroline-4-hydroxy-2-carboxylate. cis-4-Hydroxy-D-proline + Oxygen <=> 1-Pyrroline-4-hydroxy-2-carboxylate + Hydrogen peroxide (R04221, EC 1.4.3.3). Catalysed by D-amino-acid oxidase: DAO (106978240).
* D-Ornithine => 5-Amino-2-oxopentanoic acid. D-Ornithine + H2O + Oxygen <=> 5-Amino-2-oxopentanoic acid + Ammonia + Hydrogen peroxide (R02457, EC 1.4.3.3). Catalysed by D-amino-acid oxidase: DAO.
* D-Arginine => 5-Guanidino-2-oxopentanoate. D-Arginine + H2O + Oxygen <=> 5-Guanidino-2-oxopentanoate + Ammonia + Hydrogen peroxide (R02923, EC 1.4.3.3). Catalysed by D-amino-acid oxidase: DAO.
* D-Aspartate => Oxaloacetate. D-Aspartate + H2O + Oxygen <=> Oxaloacetate + Ammonia + Hydrogen peroxide (R00359, EC 1.4.3.1). Catalysed by D-aspartate oxidase: DDO (106968899).
* D-Glutamine => D-Glutamate. D-Glutamine + H2O <=> D-Glutamate + Ammonia (R01579, EC 3.5.1.2). Catalysed by glutaminase: GLS (106979713), GLS2 (106986926).
* D-Glutamate => 5-Oxo-D-proline. D-Glutamate <=> 5-Oxo-D-proline + H2O (R01583, EC 4.2.1.48). Catalysed by D-glutamate cyclase: DGLUCY (106987920).
* L-Serine <=> D-Serine (R00589, EC 5.1.1.18). Catalysed by serine racemase: SRR (106983203).
* D-Proline => 1-Pyrroline-2-carboxylate. D-Proline + Oxygen <=> 1-Pyrroline-2-carboxylate + Hydrogen peroxide (R02894, EC 1.4.3.3). Catalysed by D-amino-acid oxidase: DAO.

Name of this pathway: D-Amino acid metabolism - Acinonyx jubatus (cheetah)
KEGG pathway aju00470
Class: Metabolism > Metabolism of other amino acids
